Organism: Pelotomaculum schinkii. Proteins placed by automatic annotation (unreviewed entries).

Sub-pathway: 2-amino-4-hydroxy-6-hydroxymethyl-7,8-dihydropteridine diphosphate from 7,8-dihydroneopterin triphosphate
Step 3 of 4: dihydroneopterin aldolase (EC 4.1.2.25). Genes: folB (Psch_01936, A0A4Y7RHV1)
  7,8-dihydroneopterin = 6-hydroxymethyl-7,8-dihydropterin + glycolaldehyde [RHEA:10540]
Step 4 of 4: 2-amino-4-hydroxy-6-hydroxymethyldihydropteridine diphosphokinase (EC 2.7.6.3). Genes: folK (Psch_01935, A0A4Y7RI46)
  6-hydroxymethyl-7,8-dihydropterin + ATP = (7,8-dihydropterin-6-yl)methyl diphosphate + AMP + H(+) [RHEA:11412]

Sub-pathway: 7,8-dihydrofolate from 2-amino-4-hydroxy-6-hydroxymethyl-7,8-dihydropteridine diphosphate and 4-aminobenzoate
Step 1 of 2: dihydropteroate synthase (EC 2.5.1.15). Genes: folP (Psch_01937, A0A4Y7RHA7)
  (7,8-dihydropterin-6-yl)methyl diphosphate + 4-aminobenzoate = 7,8-dihydropteroate + diphosphate [RHEA:19949]

Pathway: tetrahydrofolate biosynthesis (cofactor biosynthesis) in Pelotomaculum schinkii.
